Protein modification > phosphorylation > protein serine/threonine phosphatase superfamily > PPM/PP2C Mn/Mg-dependent phosphatase families > clade A phosphatase
Secale cereale, MapMan bin assignment (PLAZA 5.0)

Identifier: 18.4.25.2.1
Parent bin: Protein modification > phosphorylation > protein serine/threonine phosphatase superfamily > PPM/PP2C Mn/Mg-dependent phosphatase families

Genes assigned to this bin (17):
GWHGASIY004558, GWHGASIY005264, GWHGASIY005663, GWHGASIY005677, GWHGASIY008971, GWHGASIY015023, GWHGASIY015385, GWHGASIY015523, GWHGASIY015545, GWHGASIY016632, GWHGASIY022605, GWHGASIY022606, GWHGASIY022612, GWHGASIY022613, GWHGASIY022614, GWHGASIY038519, GWHGASIY042003
